A KEGG organism pathway
Organism: Dialister sp. UW_FK_DIAL1_1 (Prokaryotes > Bacteria > other Bacillota > Dialister)
Projected from a reference pathway through KEGG orthologs, so not all of it need apply to this organism.
Only part of this genome's gene assignments is listed here.

[Reactions]
* (R)-Methylmalonyl-CoA <=> Succinyl-CoA (R00833, EC 5.4.99.2). Catalysed by methylmalonyl-CoA mutase, N-terminal domain: sbm (ACFWUL_01525); methylmalonyl-CoA mutase, C-terminal domain: sbm (ACFWUL_01530).
* Acetyl-CoA => Pyruvate. 2 Reduced ferredoxin + Acetyl-CoA + CO2 + 2 H+ <=> 2 Oxidized ferredoxin + Pyruvate + CoA (R01196, EC 1.2.7.1). Catalysed by pyruvate-ferredoxin/flavodoxin oxidoreductase: nifJ (ACFWUL_08635).
* Acetyl-CoA => Pyruvate. Pyruvate + CoA + Oxidized flavodoxin <=> Acetyl-CoA + CO2 + Reduced flavodoxin (R10866, EC 1.2.8.1). Catalysed by pyruvate-ferredoxin/flavodoxin oxidoreductase: nifJ.
* Pyruvate => Oxaloacetate. ATP + Pyruvate + HCO3- <=> ADP + Orthophosphate + Oxaloacetate (R00344, EC 6.4.1.1). Catalysed by pyruvate carboxylase: pyc (ACFWUL_02205).
* Succinate => Succinyl-CoA. ATP + Succinate + CoA <=> ADP + Orthophosphate + Succinyl-CoA (R00405, EC 6.2.1.5). Catalysed by succinyl-CoA synthetase alpha subunit: sucD (ACFWUL_01890).
* 10-Formyltetrahydrofolate => 5,10-Methenyltetrahydrofolate. 5,10-Methenyltetrahydrofolate + H2O <=> 10-Formyltetrahydrofolate + H+ (R01655, EC 3.5.4.9). Catalysed by methylenetetrahydrofolate dehydrogenase (NADP+) / methenyltetrahydrofolate cyclohydrolase: folD (ACFWUL_07470).
* 5,10-Methenyltetrahydrofolate => 5,10-Methylenetetrahydrofolate. 5,10-Methylenetetrahydrofolate + NADP+ <=> 5,10-Methenyltetrahydrofolate + NADPH (R01220, EC 1.5.1.5). Catalysed by methylenetetrahydrofolate dehydrogenase (NADP+) / methenyltetrahydrofolate cyclohydrolase: folD.

The pathway described above: Carbon fixation pathways in prokaryotes - Dialister sp. UW_FK_DIAL1_1
KEGG pathway diu00720
Class: Metabolism > Energy metabolism
